Organism: Acidithiobacillus marinus. Proteins placed by automatic annotation (unreviewed entries).

Member: ribonucleoside-diphosphate reductase (EC 1.17.4.1). Genes: B1757_13415 (A0A2I1DIL7), B1757_13515 (A0A2I1DIN7), B1757_02125 (A0A2I1DPE8), B1757_02120 (A0A2I1DPH6)
  a 2'-deoxyribonucleoside 5'-diphosphate + [thioredoxin]-disulfide + H2O = a ribonucleoside 5'-diphosphate + [thioredoxin]-dithiol [RHEA:23252]

Pathway: DNA replication (genetic information processing) in Acidithiobacillus marinus.
